Path2Models BMID000000140961: Starch and sucrose metabolism
Organism: Burkholderia multivorans (strain ATCC 17616 / 249)
24 reactions and 40 genes.
The model assigns no subsystems; reactions are grouped by the KEGG pathway of their KEGG reaction, so a group may be only a fragment of its pathway. Arrows are two-way because the pipeline did not curate directions.

reaction | equation | compartment | EC | gene rule | PMID
MNXR35757_i: alpha-D-Glucose 6-phosphate ketol-isomerase | beta-D-fructofuranose 6-phosphate(2-) <-> alpha-D-glucose 6-phosphate(2-) | intracellular | 5.3.1.9 | Bmul_1357 or MetaCyc_GIYO_3600_MONOMER or MetaCyc_GIYO_1884_MONOMER | -
MNXR34277_i: alpha-D-Glucose 1-phosphate 1,6-phosphomutase | alpha-D-glucose 6-phosphate(2-) <-> alpha-D-glucose 1-phosphate(2-) | intracellular | 5.4.2.10, 5.4.2.2, 5.4.2.5, 5.4.2.6, 5.4.2.8 | Bmul_2497 or MetaCyc_GIYO_739_MONOMER | -
MNXR37123_i: UTP:alpha-D-glucose-1-phosphate uridylyltransferase | H(+) + diphosphate(3-) + UDP-D-glucose(2-) <-> H(+) + UTP (3-) + alpha-D-glucose 1-phosphate(2-) | intracellular | 2.7.7.9 | Bmul_1875 or Bmul_4605 or MetaCyc_GIYO_3903_MONOMER or MetaCyc_GIYO_1366_MONOMER | -
MNXR33815_i: ATP:alpha-D-glucose-1-phosphate adenylyltransferase | H(+) + ATP + alpha-D-glucose 1-phosphate(2-) <-> diphosphate(3-) + ADP-D-glucose | intracellular | 2.7.7.27 | MetaCyc_GIYO_4037_MONOMER | -
MNXR14890_i: ATP:alpha-D-glucose 6-phosphotransferase | H(+) + alpha-D-glucose 6-phosphate(2-) + ADP <-> ATP + alpha-D-glucose | intracellular | 2.7.1.1, 2.7.1.2 | Bmul_2433 | -
MNXR59493_i: D-Glucoside glucohydrolase | H2O + D-glucoside <-> a primary alcohol + alpha-D-glucose | intracellular | 3.2.1.21 | Bmul_4410 | -
MNXR14508_i: maltose glucohydrolase | maltose + H2O <-> 2 alpha-D-glucose | intracellular | 3.2.1.20 | Bmul_5486 | -
MNXR14892_i: alpha-D-Glucose 6-phosphate phosphohydrolase | H2O + alpha-D-glucose 6-phosphate(2-) <-> phosphate + alpha-D-glucose | intracellular | 3.1.3.9 | Bmul_2433 | -
MNXR59394_i: UDPglucose:D-glucose-6-phosphate 1-alpha-D-glucosyltransferase | H(+) + UDP + alpha,alpha-trehalose 6-phosphate(2-) <-> alpha-D-glucose 6-phosphate(2-) + UDP-D-glucose(2-) | intracellular | 2.4.1.15 | Bmul_0897 or Bmul_2147 or Bmul_4183 or MetaCyc_GIYO_4319_MONOMER or MetaCyc_GIYO_1098_MONOMER or MetaCyc_GIYO_2359_MONOMER | -
MNXR24865_i: UDP-glucose:NAD+ 6-oxidoreductase | H2O + UDP-D-glucose(2-) + 2 NAD(+) <-> 3 H(+) + 2 NADH(2-) + UDP-alpha-D-glucuronate(3-) | intracellular | 1.1.1.22 | Bmul_2253 or Bmul_3767 or Bmul_4918 or MetaCyc_GIYO_3594_MONOMER or MetaCyc_GIYO_4746_MONOMER or MetaCyc_GIYO_986_MONOMER | -
MNXR59419_i: UDP-glucose:glycogen 4-alpha-D-glucosyltransferase | UDP + Cellulose <-> UDP-D-glucose(2-) + Cellulose | intracellular | 2.4.1.12 | Bmul_1921 or Bmul_3766 | -
MNXR35780_i: 1,4-beta-D-Glucan glucohydrolase | H2O + Cellulose <-> beta-D-glucose + Cellulose | intracellular | 3.2.1.21 | Bmul_4410 | -
MNXR14507_i: cellobiose glucohydrolase | H2O + cellobiose <-> 2 beta-D-glucose | intracellular | 3.2.1.21 | Bmul_4410 | -
MNXR35779_i: 1,4-(1,3;1,4)-beta-D-Glucan 4-glucanohydrolase | H2O + Cellulose <-> cellobiose + Cellulose | intracellular | 3.2.1.4, 3.2.1.91 | Bmul_1925 | -
MNXR35952_i: ATP:D-fructose 6-phosphotransferase | H(+) + ADP + beta-D-fructofuranose 6-phosphate(2-) <-> beta-D-fructofuranose + ATP | intracellular | 2.7.1.1, 2.7.1.4 | Bmul_0700 or Bmul_1714 or Bmul_2969 | -
MNXR5121_i: Trehalose-6-phosphate phosphohydrolase | H2O + alpha,alpha-trehalose 6-phosphate(2-) <-> alpha,alpha-trehalose + phosphate | intracellular | 3.1.3.12 | Bmul_2148 or MetaCyc_GIYO_1097_MONOMER | -
MNXR5123_i: alpha,alpha-trehalose glucohydrolase | alpha,alpha-trehalose + H2O <-> 2 D-glucopyranose | intracellular | 3.2.1.28 | Bmul_3734 | -
MNXR59801_i: 1,4-alpha-D-Glucan:1,4-alpha-D-glucan 4-alpha-D-glycosyltransferase | maltose <-> D-glucopyranose + linear maltodextrin | intracellular | 2.4.1.25 | Bmul_5486 | -
MNXR59322_i: 1,4-alpha-D-Glucan:1,4-alpha-D-glucan 6-alpha-D-(1,4-alpha-D-glucano)-transferase | linear maltodextrin <-> starch | intracellular | 2.4.1.18 | Bmul_5489 | -
MNXR14946_i: 1,4-alpha-D-Glucan glucanohydrolase | starch <-> starch + H2O | intracellular | 3.2.1.1 | Bmul_5490 | -
MNXR61295_i: R09995 | alpha,alpha-trehalose <-> starch | intracellular | - | Bmul_5485 or Bmul_5487 or Bmul_5488 | -
MNXR61294_i: alpha-maltose 1-phosphate:(1->4)-alpha-D-glucan 4-alpha-D-maltosyltransferase | linear maltodextrin + phosphate <-> alpha-maltose 1-phosphate + linear maltodextrin | intracellular | 2.4.99.16 | Bmul_5491 | -
MNXR3648_i: Maltose alpha-D-glucosylmutase | alpha,alpha-trehalose <-> maltose | intracellular | 5.4.99.16, 5.4.99.6 | Bmul_5490 | -
MNXR6562_i: beta-D-Glucose 1-phosphate 1,6-phosphomutase | beta-D-glucose 1-phosphate(2-) <-> beta-D-glucose 6-phosphate(2-) | intracellular | 5.4.2.6 | - | -